Organism: Fragaria vesca subsp. Vesca
Source: Fvesca_vescaCyc enzyme list, placed on PMN pathways by enzyme name (computationally predicted pathway/genome database)

Reaction steps:
1. glycine + a [glycine-cleavage complex H protein] N6-[(R)-lipoyl]-L-lysine + H+ <=> a [glycine-cleavage complex H protein] N6-aminomethyldihydrolipoyl-L-lysine + CO2 (EC 1.4.4.2)
   enzyme: glycine decarboxylase, encoded by FvH4_2g31940
   follows step 3
2. a [glycine-cleavage complex H protein] N6-aminomethyldihydrolipoyl-L-lysine + a tetrahydrofolate <=> a [glycine-cleavage complex H protein] N6-dihydrolipoyl-L-lysine + a 5,10-methylenetetrahydrofolate + ammonium (EC 2.1.2.10)
   enzyme: aminomethyltransferase, encoded by FvH4_3g01820, FvH4_5g29120
3. a [glycine-cleavage complex H protein] N6-dihydrolipoyl-L-lysine + NAD+ <=> a [glycine-cleavage complex H protein] N6-[(R)-lipoyl]-L-lysine + NADH + H+ (EC 1.8.1.4)
   no enzyme is linked to this step in the database

Genes (3): FvH4_2g31940, FvH4_3g01820, FvH4_5g29120

The pathway described above is: glycine cleavage

Identifier: GLYCLEAV-PWY
Synonyms: glycine cleavage system; glycine decarboxylase complex; gcv system; glycine cleavage complex
Pathway class: Glycine Degradation
Evidence in the reference record: experimental

Summary (from the reference record of this pathway):
General Background 2-oxo acid dehydrogenase complexes convert 2-oxo acids to the corresponding acyl-CoA derivatives and produce NADH and CO2 in an irreversible reaction. Five members of this family are known at present, including the pyruvate dehydrogenase complex (PDHC), the 2-oxoglutarate dehydrogenase complex (OGDHC), the branched-chain α-keto acid dehydrogenase complex (BCDHC), the glycine cleavage complex (GDHC - this pathway), and the acetoin dehydrogenase complex (ADHC). They all function at strategic points in (usually aerobic) catabolic pathways and are subject to stringent control [PMID 9655933]. With the exception of GDHC, the 2-oxo acid dehydrogenase complexes share a common structure. They consist of three main components, namely a 2-oxo acid dehydrogenase (E1), a dihydrolipoamide acyltransferase (E2), and dihydrolipoamide dehydrogenase (E3). In Gram-positive bacteria and mitochondria, the E1 component is a heterodimer composed of two subunits, while in Gram-negative bacteria it is made of a single type of subunit. In all cases described so far, many copies of each subunit assemble to form the full complex. For example, the Escherichia coli K-12 pyruvate dehydrogenase comprises 24, 24, and 12 units of the E1, E2, and E3 components, respectively. The core of the complex is made of either 24 (Gram-negative bacteria) or 60 (mitochondria) E2 units, which contain the lipoyl active site in the form of lipoyllysine, as well as binding sites for the other two subunits. E1, which contains a thiamine diphosphate cofactor, catalyzes the binding of the 2-oxo acid to the lipoyl group of E2, which then transfers an acyl group (the nature of the acyl group depends on the particular enzyme) to coenzyme A, forming an acyl-CoA. During this transfer, the lipoyl group is reduced to dihydrolipoyl. E3 then transfers the protons to NAD, forming NADH and restoring the dihydrolipoyllysine group back to lipoyllysine. Cryoelectron microscopy of PDHC from Geobacillus stearothermophilus [PMID 12411477] and ox kidney [PMID 11752427] has revealed that the E2 inner core is surrounded by an outer shell of E1 and E3 components, with the lipoyl domains confined to the annular space between them where they must make successive journeys between the three types of active sites (E1-E3), which are physically far apart [PMID 12795594]. About This Pathway In eukaryotes the mitochondrial glycine cleavage complex (glycine decarboxylase complex) is a loosely-associated multienzyme complex that catalyzes the oxidative cleavage of glycine to carbon dioxide, ammonia, and a methylene group, in a multistep reaction (in [PMID 15791207]). The methylene group, carried by 5,10-methylenetetrahydropteroyl mono-L-glutamate, enters cellular one-carbon metabolism. In mammals, it is the primary pathway for glycine catabolism [PMID 6402507]. The glycine cleavage complex is composed of four different proteins: the P-protein (EC 1.4.4.2, glycine dehydrogenase (aminomethyl-transferring)); the T-protein (EC 2.1.2.10, aminomethyltransferase); the L-protein (EC 1.8.1.4, dihydrolipoyl dehydrogenase); and the H-protein (lipoyl-carrier protein, a non-enzyme that contains a lipoyl group that interacts successively with the three other components of the complex during the enzymatic reactions. The L-protein (also known as the E3 component) also participates in the pyruvate decarboxylation to acetyl CoA, the 2-oxoglutarate decarboxylation to succinyl-CoA, and the 2-oxoisovalerate decarboxylation to isobutanoyl-CoA multienzyme systems. In plants, this complex is known as the glycine decarboxylase complex and functions in photorespiration. Its components from the mitochondria of Pisum sativum (pea) leaf have been extensively studied [PMID 3080433] and reviewed in [PMID 11286922]. In vertebrates, the components of the glycine cleavage complex from Gallus gallus (chicken) have been well studied [PMID 1993704, 1526969, 1993703]. The glycine cleavage complex is also present in bacteria as shown here for the Escherichia coli glycine cleavage system [PMID 11495998]. In addition, components of the glycine cleavage complex have been characterized in archaea including the T-protein from Pyrococcus horikoshii [PMID 15272174] and the L-protein from halophilic archaebacteria [PMID 6426463, 8655478] (although the role of the L-protein in glycine metabolism in halophiles is unclear [PMID 8655478]). In yeast, studies have been done on the regulation of genes encoding components of the glycine cleavage complex [PMID 12702322]. In humans, non-ketotic hyperglycinemia results from deficiency-causing mutations in the genes encoding P-protein, or T-protein. This autosomal recessively inherited disorder results in accumulation of large amounts of glycine in body fluids such as plasma and cerebrospinal fluid, causing severe neurological symptoms [PMID 16450403] and in [PMID 16051266]. Mutations in gene DLD that encodes L-protein can result in lipoamide dehydrogenase deficiency, a disease with multiple physiological symptoms and significant morbidity [PMID 9934985]. Crystal structures of the components of the glycine cleavage complex have been determined from plant, animal, and bacterial sources. References include: P-protein [PMID 15791207], T-protein [PMID 15272174, 16051266], L-protein [PMID 10806386], and H-protein [PMID 10806386]. The reactions of the glycine cleavage complex are reversible, and also provide a route for glycine biosynthesis (see MetaCyc pathway glycine biosynthesis II).
